# AMPK signaling pathway - Camelus bactrianus (Bactrian camel)
KEGG pathway cbai04152
Organism: Camelus bactrianus (Bactrian camel) (Eukaryotes > Animals > Mammals > Artiodactyla)
The steps and any description are KEGG's general ones. This genome's genes are matched to them by orthology.
Class: Environmental Information Processing > Signal transduction

[Interactions and regulation (reference wiring, genes placed by orthology)]
  beta-D-Fructose 2,6-bisphosphate activates PFKP/PFKM/PFKL.
  beta-D-Fructose 2,6-bisphosphate inhibits FBP2/FBP1.
  HNF4A induces expression of G6PC3/G6PC1/G6PC2 and PCK2/PCK1.
  LEP activates LEPR.
  MAP3K7 activates PRKAA1 group (PRKAA1, PRKAA2, PRKAB2, PRKAB1, PRKAG3, PRKAG2, PRKAG1) by phosphorylation.
  PRKAA1 group inhibits ELAVL1.
  PRKAA1 group activates PFKFB1 group (PFKFB1, PFKFB2, PFKFB3, PFKFB4), EEF2K, PPARGC1A, MLYCD and the complex of TSC1 + TSC2 by phosphorylation.
  PRKAA1 group inhibits CRTC2, GYS2/GYS1, LIPE, HMGCR, ACACB, ACACA, MTOR/RPTOR/AKT1S1, TBC1D1 and CFTR by phosphorylation.
  PRKAA1 group indirectly activates 105062382 [CD36]/105062383 [CD36].
  PRKAA1 group indirectly inhibits SREBF1.
  CRTC2 induces expression of PCK2/PCK1 and PPARGC1A.
  EEF2K inhibits EEF2.
  ELAVL1 activates CCND1 and CCNA1/CCNA2.
  PPARGC1A changes state to PPARGC1A.
  PPARGC1A induces expression of SLC2A4.
  TBC1D1 inhibits RAB2A group (RAB2A, RAB8A, RAB10, RAB11B, RAB14).
  RAB2A group activates SLC2A4.
  SREBF1 induces expression of FASN, ACACA and SCD5/SCD.
  The complex of TSC1 + TSC2 inhibits RHEB.
  RHEB activates MTOR/RPTOR/AKT1S1.
  MTOR/RPTOR/AKT1S1 activates RPS6KB1/RPS6KB2 and PPARG.
  MTOR/RPTOR/AKT1S1 inhibits ULK1.
  CREB1 group (CREB1, CREB3L2, CREB3, CREB3L4, CREB3L1, CREB3L3, CREB5) binds CRTC2.
  ADIPOQ activates ADIPOR1/ADIPOR2.
  ADIPOR1/ADIPOR2 indirectly activates Calcium cation.
  Calcium cation activates CAMKK2.
  CAMKK2 activates PRKAA1 group by phosphorylation.
  ADRA1A indirectly activates PRKAA1 group.
  The complex of STRADA/STRADB + CAB39L/CAB39 + STK11 activates PRKAA1 group by phosphorylation.
  NAD+ activates SIRT1.
  FOXO1/FOXO3 changes state to FOXO1/FOXO3.
  CIDEA inhibits PRKAA1 group.
  Malonyl-CoA inhibits CPT1A/CPT1B/CPT1C.
  IGF1 activates IGF1R.
  IGF1R activates IRS1/IRS4/105078567 [IRS3].
  IRS1/IRS4/105078567 [IRS3] activates PIK3CA group (PIK3CA, PIK3CB, PIK3CD, PIK3R1, PIK3R3, PIK3R2).
  PIK3CA group activates Phosphatidylinositol-3,4,5-trisphosphate.
  Phosphatidylinositol-3,4,5-trisphosphate activates PDPK1.
  PDPK1 activates AKT2/AKT1/AKT3 by phosphorylation.
  AKT2/AKT1/AKT3 inhibits the complex of TSC1 + TSC2.
  INSR activates IRS1/IRS4/105078567 [IRS3].

[Genes]
  HMGCR (105064373): 3-hydroxy-3-methylglutaryl-Coenzyme A reductase [K00021; EC 1.1.1.34]
  SCD5 (105065295): stearoyl-CoA desaturase 5 [K00507; EC 1.14.19.1]
  SCD (105081743): acyl-CoA desaturase [K00507; EC 1.14.19.1]
  FASN (105065535): LOW QUALITY PROTEIN: fatty acid synthase [K00665; EC 2.3.1.85]
  GYS2 (105062281): glycogen [starch] synthase, liver [K00693; EC 2.4.1.11]
  GYS1 (105062760): glycogen [starch] synthase, muscle [K00693; EC 2.4.1.11]
  PFKP (105074478): ATP-dependent 6-phosphofructokinase, platelet type [K00850; EC 2.7.1.11]
  PFKM (105076175): LOW QUALITY PROTEIN: ATP-dependent 6-phosphofructokinase, muscle type [K00850; EC 2.7.1.11]
  PFKL (105078014): ATP-dependent 6-phosphofructokinase, liver type [K00850; EC 2.7.1.11]
  PIK3CA (105063312): LOW QUALITY PROTEIN: phosphatidylinositol 4,5-bisphosphate 3-kinase catalytic subunit alpha isoform [K00922; EC 2.7.1.153]
  PIK3CB (105066839): LOW QUALITY PROTEIN: phosphatidylinositol 4,5-bisphosphate 3-kinase catalytic subunit beta isoform [K00922; EC 2.7.1.153]
  PIK3CD (105071167): LOW QUALITY PROTEIN: phosphatidylinositol 4,5-bisphosphate 3-kinase catalytic subunit delta isoform [K00922; EC 2.7.1.153]
  G6PC3 (105072558): glucose-6-phosphatase 3 [K01084; EC 3.1.3.9]
  G6PC1 (105080088): LOW QUALITY PROTEIN: glucose-6-phosphatase [K01084; EC 3.1.3.9]
  G6PC2 (105081978): glucose-6-phosphatase 2 isoform X1 [K01084; EC 3.1.3.9]
  PFKFB3 (105074329): 6-phosphofructo-2-kinase/fructose-2, 6-bisphosphatase 3 [K01103; EC 2.7.1.105, 3.1.3.46]
  MLYCD (105078994): malonyl-CoA decarboxylase, mitochondrial [K01578; EC 4.1.1.9]
  PCK2 (105068796): phosphoenolpyruvate carboxykinase [GTP], mitochondrial [K01596; EC 4.1.1.32]
  PCK1 (105071815): phosphoenolpyruvate carboxykinase, cytosolic [GTP] [K01596; EC 4.1.1.32]
  ACACB (105075668): acetyl-CoA carboxylase 2 isoform X1 [K01946; EC 6.4.1.2, 6.3.4.14, 2.1.3.15]
  PIK3R1 (105064416): phosphatidylinositol 3-kinase regulatory subunit alpha [K02649]
  PIK3R3 (105065663): phosphatidylinositol 3-kinase regulatory subunit gamma [K02649]
  PIK3R2 (105082679): phosphatidylinositol 3-kinase regulatory subunit beta [K02649]
  EEF2 (105078206): elongation factor 2 [K03234]
  PPP2R1A (105067189): serine/threonine-protein phosphatase 2A 65 kDa regulatory subunit A alpha isoform [K03456]
  PPP2R1B (105080043): serine/threonine-protein phosphatase 2A 65 kDa regulatory subunit A beta isoform [K03456]
  FBP2 (105078805): fructose-1,6-bisphosphatase isozyme 2 [K03841; EC 3.1.3.11]
  FBP1 (105078806): fructose-1,6-bisphosphatase 1 [K03841; EC 3.1.3.11]
  ADRA1A (105063808): alpha-1A adrenergic receptor isoform X1 [K04135]
  PPP2R2A (105063763): serine/threonine-protein phosphatase 2A 55 kDa regulatory subunit B alpha isoform isoform X1 [K04354]
  PPP2R2B (105072609): serine/threonine-protein phosphatase 2A 55 kDa regulatory subunit B beta isoform isoform X1 [K04354]
  PPP2R2C (105083253): protein phosphatase 2, regulatory subunit B, gamma [K04354]
  PPP2CB (105067621): serine/threonine-protein phosphatase 2A catalytic subunit beta isoform [K04382; EC 3.1.3.16]
  PPP2CA (105082124): serine/threonine-protein phosphatase 2A catalytic subunit alpha isoform [K04382; EC 3.1.3.16]
  MAP3K7 (105064109): mitogen-activated protein kinase kinase kinase 7 isoform X1 [K04427; EC 2.7.11.25]
  AKT2 (105062855): RAC-beta serine/threonine-protein kinase [K04456; EC 2.7.11.1]
  AKT1 (105079975): RAC-alpha serine/threonine-protein kinase [K04456; EC 2.7.11.1]
  AKT3 (105083596): RAC-gamma serine/threonine-protein kinase [K04456; EC 2.7.11.1]
  CCND1 (105070367): G1/S-specific cyclin-D1 [K04503]
  INSR (105078270): insulin receptor isoform X1 [K04527; EC 2.7.10.1]
  RPS6KB1 (105065845): ribosomal protein S6 kinase beta-1 isoform X1 [K04688; EC 2.7.11.1]
  RPS6KB2 (105070333): ribosomal protein S6 kinase beta-2 isoform X1 [K04688; EC 2.7.11.1]
  CFTR (105063144): cystic fibrosis transmembrane conductance regulator [K05031; EC 5.6.1.6]
  LEPR (105064555): leptin receptor isoform X1 [K05062]
  IGF1R (105075161): insulin-like growth factor 1 receptor [K05087; EC 2.7.10.1]
  LEP (105063109): leptin [K05424]
  IGF1 (105075052): insulin-like growth factor I isoform X1 [K05459]
  CREB1 (105072963): cyclic AMP-responsive element-binding protein 1 isoform X1 [K05870]
  105062382: platelet glycoprotein 4-like [K06259]
  105062383: platelet glycoprotein 4 [K06259]
  PDPK1 (105064838): 3-phosphoinositide-dependent protein kinase 1 [K06276; EC 2.7.11.1]
  CCNA1 (105066208): cyclin-A1 [K06627]
  CCNA2 (105067120): cyclin-A2 [K06627]
  LIPE (105062447): LOW QUALITY PROTEIN: hormone-sensitive lipase [K07188; EC 3.1.1.79]
  SLC2A4 (105077487): solute carrier family 2, facilitated glucose transporter member 4 [K07191]
  SREBF1 (105082523): LOW QUALITY PROTEIN: sterol regulatory element-binding protein 1 [K07197]
  PRKAA1 (105070805): 5'-AMP-activated protein kinase catalytic subunit alpha-1 [K07198; EC 2.7.11.31]
  PRKAA2 (105071667): 5'-AMP-activated protein kinase catalytic subunit alpha-2 [K07198; EC 2.7.11.31]
  PRKAB2 (105079157): 5'-AMP-activated protein kinase subunit beta-2 isoform X1 [K07199]
  PRKAB1 (105080553): 5'-AMP-activated protein kinase subunit beta-1 [K07199]
  PRKAG3 (105064024): 5'-AMP-activated protein kinase subunit gamma-3 isoform X1 [K07200]
  PRKAG2 (105067027): 5'-AMP-activated protein kinase subunit gamma-2 [K07200]
  PRKAG1 (105076196): 5'-AMP-activated protein kinase subunit gamma-1 isoform X1 [K07200]
  FOXO1 (105066187): forkhead box protein O1 [K07201]
  PPARGC1A (105075295): peroxisome proliferator-activated receptor gamma coactivator 1-alpha [K07202]
  MTOR (105070974): serine/threonine-protein kinase mTOR [K07203; EC 2.7.11.1]
  RPTOR (105065574): regulatory-associated protein of mTOR [K07204]
  TSC1 (105069721): hamartin [K07206]
  TSC2 (105064853): tuberin [K07207]
  RHEB (105067026): GTP-binding protein Rheb [K07208]
  HNF4A (105071921): hepatocyte nuclear factor 4-alpha isoform X1 [K07292]
  ADIPOQ (105072334): adiponectin [K07296]
  ADIPOR1 (105069982): adiponectin receptor [K07297]
  ADIPOR2 (105076181): adiponectin receptor [K07297]
  STK11 (105078127): serine/threonine-protein kinase STK11 [K07298; EC 2.7.11.1]
  CAMKK2 (105080624): LOW QUALITY PROTEIN: calcium/calmodulin-dependent protein kinase kinase 2 [K07359; EC 2.7.11.17]
  RAB2A (105081469): ras-related protein Rab-2A [K07877]
  RAB14 (105065264): ras-related protein Rab-14 [K07881]
  RAB8A (105082521): ras-related protein Rab-8A [K07901]
  RAB10 (105063861): ras-related protein Rab-10 [K07903]
  RAB11B (105078302): ras-related protein Rab-11B [K07905]
  STRADA (105069787): STE20-related kinase adapter protein alpha [K08271]
  CAB39L (105066150): calcium binding protein 39 [K08272]
  CAB39 (105069817): calcium binding protein 39 [K08272]
  EEF2K (105073764): eukaryotic elongation factor 2 kinase [K08292; EC 2.7.11.20]
  PPARG (105067470): peroxisome proliferator-activated receptor gamma isoform X1 [K08530]
  CPT1A (105070362): carnitine O-palmitoyltransferase 1, liver isoform isoform X1 [K08765; EC 2.3.1.21]
  CREB5 (105082021): cyclic AMP-responsive element-binding protein 5 isoform X1 [K09047]
  CREB3L2 (105063046): cyclic AMP-responsive element-binding protein 3-like protein 2 [K09048]
  CREB3 (105067333): LOW QUALITY PROTEIN: cyclic AMP-responsive element-binding protein 3 [K09048]
  CREB3L4 (105068196): cyclic AMP-responsive element-binding protein 3-like protein 4 isoform X1 [K09048]
  CREB3L1 (105076770): cyclic AMP-responsive element-binding protein 3-like protein 1 [K09048]
  CREB3L3 (105078379): cyclic AMP-responsive element-binding protein 3-like protein 3 [K09048]
  FOXO3 (105077103): forkhead box protein O3 [K09408]
  ACACA (105064304): acetyl-CoA carboxylase 1 isoform X1 [K11262; EC 6.4.1.2, 6.3.4.14, 2.1.3.15]
  SIRT1 (105066389): NAD-dependent protein deacetylase sirtuin-1 [K11411; EC 2.3.1.286]
  PPP2R3A (105063244): serine/threonine-protein phosphatase 2A regulatory subunit B'' subunit alpha isoform X1 [K11583]
  PPP2R3B (105071682): serine/threonine-protein phosphatase 2A regulatory subunit B'' subunit beta [K11583]
  PPP2R3C (105079146): serine/threonine-protein phosphatase 2A regulatory subunit B'' subunit gamma [K11583]
  PPP2R5A (105064526): serine/threonine-protein phosphatase 2A 56 kDa regulatory subunit alpha isoform [K11584]
  PPP2R5B (105070655): serine/threonine-protein phosphatase 2A 56 kDa regulatory subunit beta isoform [K11584]
  PPP2R5E (105074656): serine/threonine-protein phosphatase 2A 56 kDa regulatory subunit epsilon isoform [K11584]
  PPP2R5C (105079939): serine/threonine-protein phosphatase 2A 56 kDa regulatory subunit gamma isoform isoform X1 [K11584]
  PPP2R5D (105083790): serine/threonine-protein phosphatase 2A 56 kDa regulatory subunit delta isoform [K11584]
  ELAVL1 (105078291): ELAV-like protein 1 [K13088]
  IRS1 (105064075): insulin receptor substrate 1 [K16172]
  AKT1S1 (105062650): LOW QUALITY PROTEIN: proline-rich AKT1 substrate 1 [K16184]
  CRTC2 (105068252): CREB-regulated transcription coactivator 2 [K16333]
  105078567: uncharacterized protein LOC105078567 [K17445]
  IRS4 (105061987): insulin receptor substrate 4 [K17446]
  STRADB (105082297): STE20-related kinase adapter protein beta [K17532]
  TBC1D1 (105074963): TBC1 domain family member 1 isoform X1 [K18341]
  PFKFB1 (105069592): 6-phosphofructo-2-kinase/fructose-2, 6-bisphosphatase 1 isoform X1 [K19028; EC 2.7.1.105, 3.1.3.46]
  PFKFB2 (105075421): 6-phosphofructo-2-kinase/fructose-2, 6-bisphosphatase 2 isoform X1 [K19029; EC 2.7.1.105, 3.1.3.46]
  PFKFB4 (105080288): 6-phosphofructo-2-kinase/fructose-2, 6-bisphosphatase 4 isoform X1 [K19030; EC 2.7.1.105, 3.1.3.46]
  CPT1B (105070820): carnitine O-palmitoyltransferase 1, muscle isoform [K19523; EC 2.3.1.21]
  CPT1C (105062644): carnitine O-palmitoyltransferase 1, brain isoform [K19524; EC 2.3.1.21]
  ULK1 (105063754): LOW QUALITY PROTEIN: serine/threonine-protein kinase ULK1 [K21357; EC 2.7.11.1]
  CIDEA (105071439): cell death activator CIDE-A [K25893]
